Organism: Ammoniphilus oxalaticus. Proteins placed by automatic annotation (unreviewed entries).

Member: tRNA (guanine(46)-N(7))-methyltransferase (EC 2.1.1.33). Genes: trmB (BEP19_04890, A0A419SIM6)
  guanosine(46) in tRNA + S-adenosyl-L-methionine = N(7)-methylguanosine(46) in tRNA + S-adenosyl-L-homocysteine [RHEA:42708]

Pathway: N(7)-methylguanine-tRNA biosynthesis (trna modification) in Ammoniphilus oxalaticus.
